L-valine biosynthesis in Pelomicrobium methylotrophicum

Class: Amino-acid biosynthesis. Proteins placed by automatic annotation (unreviewed entries).

Sub-pathway: L-valine from pyruvate
Step 1 of 4: acetolactate synthase (EC 2.2.1.6). Genes: ilvN (FR698_07520, A0A5C7EIE7), FR698_07525 (A0A5C7EKT0)
  2 pyruvate + H(+) = (2S)-2-acetolactate + CO2 [RHEA:25249]
Step 2 of 4: ketol-acid reductoisomerase (NADP(+)) (EC 1.1.1.86); ketol-acid reductoisomerase [NAD(P)(+)] (EC 1.1.1.383). Genes: ilvC (FR698_07515, A0A5C7EJ13)
  (2R)-2,3-dihydroxy-3-methylbutanoate + NADP(+) = (2S)-2-acetolactate + NADPH + H(+) [RHEA:22068]
  (2R,3R)-2,3-dihydroxy-3-methylpentanoate + NADP(+) = (S)-2-ethyl-2-hydroxy-3-oxobutanoate + NADPH + H(+) [RHEA:13493]
Step 3 of 4: dihydroxy-acid dehydratase (EC 4.2.1.9). Genes: ilvD (FR698_12340, A0A5C7EVB1)
  (2R,3R)-2,3-dihydroxy-3-methylpentanoate = (S)-3-methyl-2-oxopentanoate + H2O [RHEA:27694]
  (2R)-2,3-dihydroxy-3-methylbutanoate = 3-methyl-2-oxobutanoate + H2O [RHEA:24809]
Step 4 of 4: branched-chain-amino-acid transaminase (EC 2.6.1.42). Genes: ilvE (FR698_06575, A0A5C7EIK7)
  L-isoleucine + 2-oxoglutarate = (S)-3-methyl-2-oxopentanoate + L-glutamate [RHEA:24801]
  L-valine + 2-oxoglutarate = 3-methyl-2-oxobutanoate + L-glutamate [RHEA:24813]
  L-leucine + 2-oxoglutarate = 4-methyl-2-oxopentanoate + L-glutamate [RHEA:18321]
